# Lipid metabolism > glycerolipid biosynthesis > phosphatidylcholine > CTP:phosphorylcholine cytidylyltransferase

Organism: Capsicum annuum
Source: MapMan bin assignment (PLAZA 5.0)

Genes assigned to this bin (1):
- CAN.G1299.2

Identifier: 5.2.5.3
Parent bin: Lipid metabolism > glycerolipid biosynthesis > phosphatidylcholine
